One subsystem of Gut microbiome atlas model msp_0583, a genome-scale metabolic model of unclassified Fournierella (metagenomic species pangenome msp_0583): 11 reactions.
The model file names no subsystems; reactions are grouped by the subsystem or pathway that their identifiers have in BiGG, VMH, KEGG or MetaCyc, so a group may be only a fragment of its pathway.

reaction | equation | compartment | EC | gene rule | PMID
5'-deoxy-5-fluorocytidine aminohydrolase | NH3 + Doxifluridine -> H2O + H+ + 5'-Deoxy-5-fluorocytidine | cytosol | 3.5.4.5 | - | -
5-fluorouridine:phosphate alpha-D-ribosyltransferase | Ribose 1-phosphate + 5-FU <-> Phosphate + H+ + 5-Fluorouridine | cytosol | 2.4.2.3 | - | -
ATP:5-fluorouridine 5'-phosphotransferase | ATP + 5-Fluorouridine <-> ADP + 5-Fluorouridine monophosphate | cytosol | 2.7.1.48 | - | -
5-fluorouridine monophosphate:diphosphate | PRPP + 5-FU -> PPi + 5-Fluorouridine monophosphate | cytosol | 2.4.2.10 | - | -
ATP:5-fluorodeoxyuridine 5'-phosphotransferase | ATP + Floxuridine -> ADP + 5-Fluorodeoxyuridine monophosphate | cytosol | 2.7.1.21 | - | -
6-thioinosine 5'-monophosphate:diphosphate | PRPP + Mercaptopurine <-> PPi + 6-Thioinosine 5'-monophosphate | cytosol | 2.4.2.8 | - | -
6-thioinosine 5'-monophosphate:NAD+ oxidoreductase | H2O + NAD + 6-Thioinosine 5'-monophosphate <-> NADH + H+ + 6-Thioxanthine 5'-monophosphate | cytosol | 1.1.1.205 | - | -
6-methylthiopurine 5'-monophosphate ribonucleotide:diphosphate | PRPP + 6-Methylmercaptopurine -> PPi + 6-Methylthioinosine-5'-monophosphate | cytosol | 2.4.2.8 | - | -
6-thioguanosine monophosphate:diphosphate | PRPP + Thioguanine <-> PPi + 6-Thioguanosine monophosphate | cytosol | 2.4.2.8 | - | -
6-thioxanthine 5'-monophosphate:L-glutamine amido-ligase | PPi + AMP + L-Glutamate + H+ + 6-Thioguanosine monophosphate -> H2O + ATP + L-Glutamine + 6-Thioxanthine 5'-monophosphate | cytosol | 6.3.5.2 | - | -
SN38 glucuronide glucuronosohydrolase | H2O + SN-38G -> Glucuronate + SN-38 | cytosol | 3.2.1.31 | - | -

Subsystem: Drug metabolism - other enzymes